Aromatic amino acid biosynthesis in Candidatus Heimdallarchaeota archaeon bin272

Genome GCA_020348965.1 (Asgardarchaeota); 2 of 23 orthologous groups present.

- AroD, 3-dehydroquinate dehydratase (COG0710; EC 4.2.1.10): JSV04_05905 (UCE14713.1, 145 aa)
- TrpB2, Predicted alternative tryptophan synthase beta-subunit (paralog of TrpB) (COG1350; EC 4.2.1.20): JSV04_07835 (UCE15079.1, 438 aa)
Not found in this genome: AroGA (COG2876), AroG1 (COG0722), AroG2 (COG3200), AroB (COG0337), AroQ (COG0757), AroE (COG0169), AroK (COG0703), AroK2 (COG1685), AroA (COG0128), AroC (COG0082), PheA (COG1605), AroH (COG4401), PheA2 (COG0077), TyrA (COG0287), TrpE (COG0147), PabA (COG0512), TrpD (COG0547), TrpF (COG0135), TrpC (COG0134), TrpA (COG0159), TrpB (COG0133)
